Organism: Enterococcus hermanniensis. Proteins placed by automatic annotation (unreviewed entries).

Sub-pathway: glycerone phosphate from L-rhamnose
Step 1 of 3: L-rhamnose isomerase (EC 5.3.1.14). Genes: rhaA (RV04_GL000395, A0A1L8TSJ1)
  L-rhamnopyranose = L-rhamnulose [RHEA:23160]
Step 3 of 3: rhamnulose-1-phosphate aldolase (EC 4.1.2.19). Genes: rhaD (RV04_GL000394, A0A1L8TS85)
  L-rhamnulose 1-phosphate = (S)-lactaldehyde + dihydroxyacetone phosphate [RHEA:19689]

Pathway: L-rhamnose degradation (carbohydrate degradation) in Enterococcus hermanniensis.
